Organism: Paracoccus methylarcula. Proteins placed by automatic annotation (unreviewed entries).

Sub-pathway: 2,5-dioxopentanoate from D-glucarate
Step 2 of 2: 5-dehydro-4-deoxyglucarate dehydratase (EC 4.2.1.41). Genes: A7A09_007460 (A0A3R7LI81)
  5-dehydro-4-deoxy-D-glucarate + H(+) = 2,5-dioxopentanoate + CO2 + H2O [RHEA:24608]

Pathway: D-glucarate degradation (carbohydrate acid metabolism) in Paracoccus methylarcula.
